MapMan bin: Solute transport > channels > VIC superfamily > voltage-gated potassium cation channel (AKT/SKOR/GORK)
Species: Lolium perenne
Database: MapMan bin assignment (PLAZA 5.0)
Identifier: 24.3.2.2
Parent bin: Solute transport > channels > VIC superfamily

Genes assigned to this bin (11):
- V3.Lp_chr3_0G16264
- V3.Lp_chr2_0G11174
- V3.Lp_chr1_0G16448
- V3.Lp_chr6_0G8522
- V3.Lp_chr7_0.1G2598
- V3.Lp_scaffold_926G4
- V3.Lp_chr3_0G16942
- V3.Lp_chr3_0G13896
- V3.Lp_scaffold_6108G4
- V3.Lp_chr3_0G7576
- V3.Lp_chr2_0G16284
